dTMP de novo biosynthesis (mitochondrial)

Organism: Eucalyptus grandis
Source: EgrandisCyc enzyme list, placed on PMN pathways by enzyme name (computationally predicted pathway/genome database)

Reactions in order:
1. a 7,8-dihydrofolate + NADPH + H+ => a tetrahydrofolate + NADP+ (EC 1.5.1.3; DIHYDROFOLATEREDUCT-RXN)
   enzyme: dihydrofolate reductase, encoded by Eucgr.G01624, Eucgr.A02175, Eucgr.A01332, Eucgr.F00401, Eucgr.F01594
   follows step 3
2. L-serine + a tetrahydrofolate <=> glycine + a 5,10-methylenetetrahydrofolate + H2O (EC 2.1.2.1; GLYOHMETRANS-RXN)
   enzyme: 5,10-methylenetetrahydrofolate:glycine hydroxymethyltransferase, encoded by Eucgr.H02679, Eucgr.E00610, Eucgr.F03735, Eucgr.F02167, Eucgr.F02884, Eucgr.E00603, Eucgr.I00580, Eucgr.I00584, Eucgr.I02741, Eucgr.L01968, Eucgr.K00733
3. a 5,10-methylenetetrahydrofolate + dUMP => dTMP + a 7,8-dihydrofolate (EC 2.1.1.45; THYMIDYLATESYN-RXN)
   enzyme: thymidylate synthase, encoded by Eucgr.G01624, Eucgr.A01332, Eucgr.F01594

Genes (16): Eucgr.G01624, Eucgr.A02175, Eucgr.A01332, Eucgr.F00401, Eucgr.F01594, Eucgr.H02679, Eucgr.E00610, Eucgr.F03735, Eucgr.F02167, Eucgr.F02884, Eucgr.E00603, Eucgr.I00580, Eucgr.I00584, Eucgr.I02741, Eucgr.L01968, Eucgr.K00733

Identifier: PWY66-385
Pathway class: Nucleoside and Nucleotide Biosynthesis
Evidence in the reference record: computational
